MapMan bin: Protein modification > phosphorylation > protein serine/threonine phosphatase superfamily > PPP Fe-Zn-dependent phosphatase families > PP4-class phosphatase complex > catalytic component PPX
Species: Chenopodium quinoa
Database: MapMan bin assignment (MapMan store resource 546)
Identifier: 18.4.25.1.3.1
Parent bin: Protein modification > phosphorylation > protein serine/threonine phosphatase superfamily > PPP Fe-Zn-dependent phosphatase families > PP4-class phosphatase complex

Genes assigned to this bin (2):
- aur62020323-ra
- aur62015899-ra
